# Phytohormone action > abscisic acid

Organism: Chenopodium quinoa
Source: MapMan bin assignment (PLAZA 5.0)

Phytohormone action > abscisic acid > biosynthesis (18):
AUR62001926 AUR62002735 AUR62003884 AUR62005704 AUR62009000 AUR62015113 AUR62015962 AUR62023302 AUR62030185 AUR62037951 LOC110683528 LOC110686562 LOC110688205 LOC110690238 LOC110698612 LOC110701845 LOC110704929 LOC110729644

Phytohormone action > abscisic acid > perception and signalling (46):
- AUR62009160
- AUR62012119
- AUR62012310
- AUR62018717
- AUR62019345
- AUR62020020
- AUR62022062
- AUR62022950
- AUR62024447
- AUR62024849
- AUR62025778
- AUR62026885
- AUR62027689
- AUR62027690
- AUR62028211
- AUR62030521
- AUR62030771
- AUR62031215
- AUR62031216
- AUR62031217
- AUR62032370
- AUR62038076
- AUR62038171
- AUR62039519
- AUR62039520
- AUR62044383
- LOC110683034 (probable protein phosphatase 2C 50)
- LOC110688383 (E3 ubiquitin-protein ligase SDIR1-like)
- LOC110694425 (protein C2-DOMAIN ABA-RELATED 7-like)
- LOC110697668 (E3 ubiquitin-protein ligase KEG-like)
- LOC110699593 (abscisic acid receptor PYL2-like)
- LOC110707283 (magnesium-chelatase subunit ChlH, chloroplastic)
- LOC110714112 (abscisic acid receptor PYL8-like)
- LOC110714604 (abscisic acid receptor PYL8-like)
- LOC110716232 (protein C2-DOMAIN ABA-RELATED 4-like)
- LOC110718233 (GPCR-type G protein 2-like)
- LOC110718373 (E3 ubiquitin-protein ligase KEG-like)
- LOC110721426 (abscisic acid receptor PYL8-like)
- LOC110722323 (E3 ubiquitin-protein ligase SDIR1-like)
- LOC110725164 (abscisic acid receptor PYL9-like)
- LOC110726046 (protein C2-DOMAIN ABA-RELATED 7-like)
- LOC110729135 (abscisic acid receptor PYL8-like)
- LOC110730688 (protein C2-DOMAIN ABA-RELATED 4-like)
- LOC110732540 (abscisic acid receptor PYR1-like)
- LOC110735126 (GTPase activating protein 1-like)
- LOC110738134 (abscisic acid receptor PYL2-like)

Phytohormone action > abscisic acid > conjugation and degradation (4):
AUR62030408, LOC110684025, AUR62010485, AUR62003877

Phytohormone action > abscisic acid > transport (2):
- LOC110684035 (ABC transporter G family member 31-like)
- LOC110713555 (protein NRT1/ PTR FAMILY 4.6-like)

Identifier: 11.1
Parent bin: Phytohormone action
Child terms with annotated genes: Phytohormone action > abscisic acid > biosynthesis (18); Phytohormone action > abscisic acid > perception and signalling (46); Phytohormone action > abscisic acid > conjugation and degradation (4); Phytohormone action > abscisic acid > transport (2)
